Fatty acid degradation - Telmatherina bonti
KEGG pathway tbt00071
Organism: Telmatherina bonti
Derived from the reference map by orthology, which does not show that the pathway is active here.
Only part of this genome's gene assignments is listed here.
Class: Metabolism > Lipid metabolism

beta-Oxidation (module M00087, complete in this genome):
1. Palmitoyl-CoA => trans-Hexadec-2-enoyl-CoA. Palmitoyl-CoA + FAD <=> trans-Hexadec-2-enoyl-CoA + FADH2 (R01279, EC 1.3.3.6). Catalysed by acyl-CoA oxidase: LOC306769469 (306769469), LOC306769562 (306769562), acox1 (306774940).
2. trans-Hexadec-2-enoyl-CoA <=> (S)-3-Hydroxyhexadecanoyl-CoA. (S)-3-Hydroxyhexadecanoyl-CoA <=> trans-Hexadec-2-enoyl-CoA + H2O (R04738, EC 4.2.1.17). Catalysed by enoyl-CoA hydratase / 3-hydroxyacyl-CoA dehydrogenase / 3,2-trans-enoyl-CoA isomerase: ehhadh (306766949).
3. (S)-3-Hydroxyhexadecanoyl-CoA <=> 3-Oxopalmitoyl-CoA. (S)-3-Hydroxyhexadecanoyl-CoA + NAD+ <=> 3-Oxopalmitoyl-CoA + NADH + H+ (R04737, EC 1.1.1.35). Catalysed by enoyl-CoA hydratase / 3-hydroxyacyl-CoA dehydrogenase / 3,2-trans-enoyl-CoA isomerase: ehhadh.
4. 3-Oxopalmitoyl-CoA <=> Tetradecanoyl-CoA + Acetyl-CoA. Tetradecanoyl-CoA + Acetyl-CoA <=> CoA + 3-Oxopalmitoyl-CoA (R03991, EC 2.3.1.16). Catalysed by acetyl-CoA acyltransferase 2: acaa2 (306763835).
5. Tetradecanoyl-CoA => trans-Tetradec-2-enoyl-CoA. Tetradecanoyl-CoA + FAD <=> trans-Tetradec-2-enoyl-CoA + FADH2 (R03990, EC 1.3.3.6). Catalysed by acyl-CoA oxidase: LOC306769469, LOC306769562, acox1.
6. trans-Tetradec-2-enoyl-CoA <=> (S)-3-Hydroxytetradecanoyl-CoA. (S)-3-Hydroxytetradecanoyl-CoA <=> trans-Tetradec-2-enoyl-CoA + H2O (R04740, EC 4.2.1.17). Catalysed by enoyl-CoA hydratase / 3-hydroxyacyl-CoA dehydrogenase / 3,2-trans-enoyl-CoA isomerase: ehhadh.
7. (S)-3-Hydroxytetradecanoyl-CoA <=> 3-Oxotetradecanoyl-CoA. (S)-3-Hydroxytetradecanoyl-CoA + NAD+ <=> 3-Oxotetradecanoyl-CoA + NADH (R04739, EC 1.1.1.35). Catalysed by enoyl-CoA hydratase / 3-hydroxyacyl-CoA dehydrogenase / 3,2-trans-enoyl-CoA isomerase: ehhadh.
8. 3-Oxotetradecanoyl-CoA <=> Lauroyl-CoA + Acetyl-CoA. Lauroyl-CoA + Acetyl-CoA <=> CoA + 3-Oxotetradecanoyl-CoA (R03858, EC 2.3.1.16). Catalysed by acetyl-CoA acyltransferase 2: acaa2.
9. Lauroyl-CoA => 2-trans-Dodecenoyl-CoA. Lauroyl-CoA + FAD <=> 2-trans-Dodecenoyl-CoA + FADH2 (R03857, EC 1.3.3.6). Catalysed by acyl-CoA oxidase: LOC306769469, LOC306769562, acox1.
10. 2-trans-Dodecenoyl-CoA <=> (S)-3-Hydroxydodecanoyl-CoA. (S)-3-Hydroxydodecanoyl-CoA <=> 2-trans-Dodecenoyl-CoA + H2O (R04170, EC 4.2.1.17). Catalysed by enoyl-CoA hydratase / 3-hydroxyacyl-CoA dehydrogenase / 3,2-trans-enoyl-CoA isomerase: ehhadh.
11. (S)-3-Hydroxydodecanoyl-CoA <=> 3-Oxododecanoyl-CoA. (S)-3-Hydroxydodecanoyl-CoA + NAD+ <=> 3-Oxododecanoyl-CoA + NADH + H+ (R04741, EC 1.1.1.35). Catalysed by enoyl-CoA hydratase / 3-hydroxyacyl-CoA dehydrogenase / 3,2-trans-enoyl-CoA isomerase: ehhadh.
12. 3-Oxododecanoyl-CoA <=> Decanoyl-CoA + Acetyl-CoA. Decanoyl-CoA + Acetyl-CoA <=> CoA + 3-Oxododecanoyl-CoA (R04742, EC 2.3.1.16). Catalysed by acetyl-CoA acyltransferase 2: acaa2.
13. Decanoyl-CoA => trans-Dec-2-enoyl-CoA. Decanoyl-CoA + FAD <=> trans-Dec-2-enoyl-CoA + FADH2 (R04754, EC 1.3.3.6). Catalysed by acyl-CoA oxidase: LOC306769469, LOC306769562, acox1.
14. trans-Dec-2-enoyl-CoA <=> (S)-Hydroxydecanoyl-CoA. (S)-Hydroxydecanoyl-CoA <=> trans-Dec-2-enoyl-CoA + H2O (R04744, EC 4.2.1.17). Catalysed by enoyl-CoA hydratase / 3-hydroxyacyl-CoA dehydrogenase / 3,2-trans-enoyl-CoA isomerase: ehhadh.
15. (S)-Hydroxydecanoyl-CoA <=> 3-Oxodecanoyl-CoA. (S)-Hydroxydecanoyl-CoA + NAD+ <=> 3-Oxodecanoyl-CoA + NADH + H+ (R04743, EC 1.1.1.35). Catalysed by enoyl-CoA hydratase / 3-hydroxyacyl-CoA dehydrogenase / 3,2-trans-enoyl-CoA isomerase: ehhadh.
16. 3-Oxodecanoyl-CoA <=> Octanoyl-CoA + Acetyl-CoA. Octanoyl-CoA + Acetyl-CoA <=> CoA + 3-Oxodecanoyl-CoA (R03778, EC 2.3.1.16). Catalysed by acetyl-CoA acyltransferase 2: acaa2.
17. Octanoyl-CoA => trans-Oct-2-enoyl-CoA. Octanoyl-CoA + FAD <=> trans-Oct-2-enoyl-CoA + FADH2 (R03777, EC 1.3.3.6). Catalysed by acyl-CoA oxidase: LOC306769469, LOC306769562, acox1.
18. trans-Oct-2-enoyl-CoA <=> (S)-3-Hydroxyoctanoyl-CoA. (S)-3-Hydroxyoctanoyl-CoA <=> trans-Oct-2-enoyl-CoA + H2O (R04746, EC 4.2.1.17). Catalysed by enoyl-CoA hydratase / 3-hydroxyacyl-CoA dehydrogenase / 3,2-trans-enoyl-CoA isomerase: ehhadh.
19. (S)-3-Hydroxyoctanoyl-CoA <=> 3-Oxooctanoyl-CoA. (S)-3-Hydroxyoctanoyl-CoA + NAD+ <=> 3-Oxooctanoyl-CoA + NADH + H+ (R04745, EC 1.1.1.35). Catalysed by enoyl-CoA hydratase / 3-hydroxyacyl-CoA dehydrogenase / 3,2-trans-enoyl-CoA isomerase: ehhadh.
20. 3-Oxooctanoyl-CoA <=> Hexanoyl-CoA + Acetyl-CoA. Hexanoyl-CoA + Acetyl-CoA <=> CoA + 3-Oxooctanoyl-CoA (R04747, EC 2.3.1.16). Catalysed by acetyl-CoA acyltransferase 2: acaa2.
21. Hexanoyl-CoA => trans-Hex-2-enoyl-CoA. Hexanoyl-CoA + FAD <=> trans-Hex-2-enoyl-CoA + FADH2 (R04751, EC 1.3.3.6). Catalysed by acyl-CoA oxidase: LOC306769469, LOC306769562, acox1.
22. trans-Hex-2-enoyl-CoA <=> (S)-Hydroxyhexanoyl-CoA. (S)-Hydroxyhexanoyl-CoA <=> trans-Hex-2-enoyl-CoA + H2O (R04749, EC 4.2.1.17). Catalysed by enoyl-CoA hydratase / 3-hydroxyacyl-CoA dehydrogenase / 3,2-trans-enoyl-CoA isomerase: ehhadh.
23. (S)-Hydroxyhexanoyl-CoA <=> 3-Oxohexanoyl-CoA. (S)-Hydroxyhexanoyl-CoA + NAD+ <=> 3-Oxohexanoyl-CoA + NADH + H+ (R04748, EC 1.1.1.35). Catalysed by enoyl-CoA hydratase / 3-hydroxyacyl-CoA dehydrogenase / 3,2-trans-enoyl-CoA isomerase: ehhadh.
24. 3-Oxohexanoyl-CoA <=> Butanoyl-CoA + Acetyl-CoA. Acetyl-CoA + Butanoyl-CoA <=> CoA + 3-Oxohexanoyl-CoA (R01177, EC 2.3.1.16). Catalysed by acetyl-CoA acyltransferase 2: acaa2.
25. Butanoyl-CoA => Crotonoyl-CoA. Butanoyl-CoA + FAD <=> FADH2 + Crotonoyl-CoA (R01175, EC 1.3.3.6). Catalysed by acyl-CoA oxidase: LOC306769469, LOC306769562, acox1.
26. Crotonoyl-CoA <=> (S)-3-Hydroxybutanoyl-CoA. (S)-3-Hydroxybutanoyl-CoA <=> Crotonoyl-CoA + H2O (R03026, EC 4.2.1.17). Catalysed by enoyl-CoA hydratase / 3-hydroxyacyl-CoA dehydrogenase / 3,2-trans-enoyl-CoA isomerase: ehhadh.
27. (S)-3-Hydroxybutanoyl-CoA <=> Acetoacetyl-CoA. (S)-3-Hydroxybutanoyl-CoA + NAD+ <=> Acetoacetyl-CoA + NADH + H+ (R01975, EC 1.1.1.35). Catalysed by enoyl-CoA hydratase / 3-hydroxyacyl-CoA dehydrogenase / 3,2-trans-enoyl-CoA isomerase: ehhadh.
28. Acetoacetyl-CoA <=> Acetyl-CoA. 2 Acetyl-CoA <=> CoA + Acetoacetyl-CoA (R00238, EC 2.3.1.16). Catalysed by acetyl-CoA acyltransferase 2: acaa2.

Further reactions:
Hexadecanoic acid <=> Palmitoyl-CoA. ATP + Hexadecanoic acid + CoA <=> AMP + Palmitoyl-CoA + Diphosphate (R01280, EC 6.2.1.3). Catalysed by long-chain-fatty-acid---CoA ligase: acsl3b (306758855), acsl3a (306760115), acsl6 (306761812), LOC306763427 (306763427), acsl4a (306763470), acsl2 (306764083), acsl5 (306771953), acsl1a (306774450).
cis,cis-3,6-Dodecadienoyl-CoA <=> trans,cis-Lauro-2,6-dienoyl-CoA (R04756, EC 5.3.3.8). Catalysed by enoyl-CoA hydratase / 3-hydroxyacyl-CoA dehydrogenase / 3,2-trans-enoyl-CoA isomerase: ehhadh.
Aldehyde <=> Fatty acid. Aldehyde + NAD+ + H2O <=> Fatty acid + NADH + H+ (R00631, EC 1.2.1.3). Catalysed by aldehyde dehydrogenase family 9 member A1: aldh9a1b (306758341).

Modules complete in this genome:
beta-Oxidation, acyl-CoA synthesis (M00086)
beta-Oxidation (M00087)
